A KEGG organism pathway
Organism: Eulemur rufifrons (Bennett's brown lemur) (Eukaryotes > Animals > Mammals > Primates)
Projected from a reference pathway through KEGG orthologs, so not all of it need apply to this organism.
Only part of this genome's gene assignments is listed here.

[Interactions and regulation (reference wiring, genes placed by orthology)]
- The complex of IL17RA + IL17RB activates TRADD and the complex of TRAF6 + TRAF3IP2.
- TRADD activates FADD.
- FADD activates CASP3/CASP8.
- The complex of TRAF6 + TRAF3IP2 indirectly activates NFKB1/RELA and FOS group (FOS, FOSB, JUN, JUND, FOSL1).
- FOS group induces expression of IL4, IL5, IL13, CCL17 and 138391358 [CCL11].
- NFKB1/RELA induces expression of IL4, IL5, IL13, CCL17 and 138391358 [CCL11].
- TRAF3IP2 activates IL17A and IL17RA.
- IL17A activates the complex of IL17RA + IL17RC.
- The complex of IL17RA + IL17RC indirectly activates MAPK3/MAPK1 and GSK3B.
- The complex of IL17RA + IL17RC binds TRAF3IP2.
- TRAF3IP2 activates the complex of TRAF5 + TRAF2.
- TRAF3IP2 activates TRAF6 by ubiquitination.
- TRAF6 activates the complex of MAP3K7 + TAB3 + TAB2 and CEBPB.
- TRAF6 indirectly activates MAPK13 group (MAPK13, MAPK14, MAPK11, MAPK12, MAPK8, MAPK9, MAPK10, MAPK3, MAPK1, MAPK7).
- The complex of MAP3K7 + TAB3 + TAB2 activates the complex of IKBKB + CHUK + IKBKG by phosphorylation.
- The complex of IKBKB + CHUK + IKBKG phosphorylates NFKBIA.
- MAPK13 group activates FOS group.
- FOS group induces expression of 138374562 [CXCL1_2_3], CXCL6, CXCL8, CXCL10, 138391357 [CCL2], CCL20, IL6, TNF, PTGS2, CSF2, 138385049 [MUC5], 138389977 [S100A7], S100A8, S100A9, 138383883 [MMP3] and MMP13.
- CEBPB induces expression of 138374562 [CXCL1_2_3], CXCL6, CXCL8, CXCL10, 138391357 [CCL2], CCL20, IL6, TNF, PTGS2, CSF2, 138385049 [MUC5], 138389977 [S100A7], S100A8, S100A9, 138383883 [MMP3] and MMP13.
- The complex of TRAF5 + TRAF2 activates ELAVL1.
- The complex of TRAF5 + TRAF2 inhibits SRSF1.
- GSK3B inhibits CEBPB by phosphorylation.
- MAPK3/MAPK1 inhibits CEBPB by phosphorylation.
- TRAF3 inhibits the complex of IL17RA + IL17RC.
- The complex of TNFAIP3 + ANAPC5 inhibits TRAF6.
- The complex of TNFAIP3 + ANAPC5 binds the complex of IL17RA + IL17RC.
- TBK1 inhibits TRAF3IP2 by phosphorylation.
- NFKB1/RELA induces expression of 138374562 [CXCL1_2_3], CXCL6, CXCL8, CXCL10, 138391357 [CCL2], CCL20, IL6, TNF, PTGS2, CSF2, 138385049 [MUC5], 138389977 [S100A7], S100A8, S100A9, 138383883 [MMP3] and MMP13.
- NFKB1/RELA dissociates from NFKBIA.
- IL17F activates the complex of IL17RA + IL17RC.
- TRAF4 inhibits TRAF3IP2.
- USP25 inhibits TRAF6 and the complex of TRAF5 + TRAF2.
- IL17RA activates the complex of TRAF6 + TRAF3IP2.
- The complex of TRAF6 + TRAF3IP2 indirectly activates NFKB1/RELA and FOS group.
- FOS group induces expression of IL1B and IFNG.
- NFKB1/RELA induces expression of IL1B and IFNG.
- IL17B activates IL17RB.
- IL17RB activates the complex of TRAF6 + TRAF3IP2.
- The complex of TRAF6 + TRAF3IP2 indirectly activates NFKB1/RELA and FOS group.

[Genes]
- 138383883: matrix metalloproteinase-3 (stromelysin 1, progelatinase) [K01394; EC 3.4.24.17]
- CASP3 (138399057): caspase 3 [K02187; EC 3.4.22.56]
- FADD (138385384): FAS-associated death domain protein [K02373]
- NFKB1 (138394013): nuclear factor NF-kappa-B p105 subunit [K02580]
- GSK3B (138387912): glycogen synthase kinase 3 beta [K03083; EC 2.7.11.26]
- TNF (138395379): tumor necrosis factor superfamily, member 2 [K03156]
- TRADD (138373799): tumor necrosis factor receptor type 1-associated DEATH domain protein [K03171]
- TRAF2 (138388576): TNF receptor-associated factor 2 [K03173; EC 2.3.2.27]
- TRAF3 (138396692): TNF receptor-associated factor 3 [K03174]
- TRAF6 (138384344): TNF receptor-associated factor 6 [K03175; EC 2.3.2.27]
- ANAPC5 (138401439): anaphase-promoting complex subunit 5 [K03352]
- MAPK3 (138394041): mitogen-activated protein kinase 1/3 [K04371; EC 2.7.11.24]
- MAPK1 (138401920): mitogen-activated protein kinase 1/3 [K04371; EC 2.7.11.24]
- FOS (138380739): proto-oncogene protein c-fos [K04379]
- CASP8 (138393775): caspase 8 [K04398; EC 3.4.22.61]
- TAB2 (138396063): TAK1-binding protein 2 [K04404]
- MAP3K7 (138395898): mitogen-activated protein kinase kinase kinase 7 [K04427; EC 2.7.11.25]
- MAPK8 (138375976): mitogen-activated protein kinase 8/9/10 (c-Jun N-terminal kinase) [K04440; EC 2.7.11.24]
- MAPK9 (138383512): mitogen-activated protein kinase 8/9/10 (c-Jun N-terminal kinase) [K04440; EC 2.7.11.24]
- MAPK10 (138393970): mitogen-activated protein kinase 8/9/10 (c-Jun N-terminal kinase) [K04440; EC 2.7.11.24]
- MAPK13 (138395244): p38 MAP kinase [K04441; EC 2.7.11.24]
- MAPK14 (138395533): p38 MAP kinase [K04441; EC 2.7.11.24]
- MAPK11 (138396253): p38 MAP kinase [K04441; EC 2.7.11.24]
- MAPK12 (138397578): p38 MAP kinase [K04441; EC 2.7.11.24]
- JUN (138389557): transcription factor AP-1 [K04448]
- JUND (138399555): transcription factor jun-D [K04449]
- MAPK7 (138391850): mitogen-activated protein kinase 7 [K04464; EC 2.7.11.24]
- CHUK (138376631): inhibitor of nuclear factor kappa-B kinase subunit alpha [K04467; EC 2.7.11.10]
- FOSL1 (138384608): fos-like antigen 1 [K04502]
- IL1B (138399932): interleukin 1 beta [K04519]
- IFNG (138396723): interferon gamma [K04687]
- NFKBIA (138378882): NF-kappa-B inhibitor alpha [K04734]
- RELA (138385332): transcription factor p65 [K04735]
- IL17RA (138396370): interleukin 17 receptor A [K05164]
- IL17RB (138388239): interleukin 17 receptor B [K05165]
- IL17RC (138388276): interleukin 17 receptor C [K05166]
- IL6 (138376969): interleukin 6 [K05405]
- TBK1 (138396361): TANK-binding kinase 1 [K05410; EC 2.7.11.10]
- CSF2 (138393020): granulocyte-macrophage colony-stimulating factor [K05427]
- IL5 (138393023): interleukin 5 [K05428]
- IL4 (138393025): interleukin 4 [K05430]
- IL13 (138393024): interleukin 13 [K05435]
- IL17A (138395737): interleukin 17A [K05489]
- IL17B (138393219): interleukin 17B [K05490]
- IL17F (138395941): interleukin 17F [K05494]
- 138374562: growth-regulated protein homolog gamma-like [K05505]
- CXCL6 (138374865): C-X-C motif chemokine 5/6 [K05506]
- IKBKB (138393648): inhibitor of nuclear factor kappa-B kinase subunit beta [K07209; EC 2.7.11.10]
- IKBKG (138378585): inhibitor of nuclear factor kappa-B kinase subunit gamma [K07210]
- MMP13 (138383880): matrix metalloproteinase-13 (collagenase 3) [K07994; EC 3.4.24.-]
- FOSB (138374647): protein FosB [K09029]
- HSP90B1 (138397417): heat shock protein 90kDa beta [K09487]
- TRAF4 (138391323): TNF receptor-associated factor 4 [K09848]
- TRAF5 (138375636): TNF receptor-associated factor 5 [K09849]
- CXCL8 (138374696): interleukin 8 [K10030]
- CEBPB (138400575): CCAAT/enhancer binding protein (C/EBP), beta [K10048]
- USP25 (138386169): ubiquitin carboxyl-terminal hydrolase 25 [K11849; EC 3.4.19.12]
- TNFAIP3 (138395056): tumor necrosis factor, alpha-induced protein 3 [K11859; EC 3.4.19.12]
- PTGS2 (138375667): prostaglandin-endoperoxide synthase 2 [K11987; EC 1.14.99.1]
- CXCL10 (138374604): C-X-C motif chemokine 10 [K12671]
- TAB3 (138378242): TAK1-binding protein 3 [K12793]
- SRSF1 (138392056): (RefSeq) serine/arginine-rich splicing factor 1 isoform X1 [K12890]
- ELAVL1 (138390379): (RefSeq) ELAV-like protein 1 [K13088]
- 138385049: mucin-5 [K13908]
- 138391357: C-C motif chemokine 2-like [K14624]
- CCL20 (138381832): C-C motif chemokine 20 [K14625]
- 138391358: C-C motif chemokine 11 [K16597]
- CCL17 (138373950): C-C motif chemokine 17 [K21083]
- TRAF3IP2 (138395412): adaptor protein CIKS [K21124]
- 138389977: protein S100-A7 [K21126]
- S100A8 (138389978): protein S100-A8 [K21127]
- S100A9 (138390361): protein S100-A9 [K21128]

The pathway described above: IL-17 signaling pathway - Eulemur rufifrons (Bennett's brown lemur)
KEGG pathway eruf04657
Class: Organismal Systems > Immune system
